A KEGG organism pathway
Organism: Panthera leo (lion) (Eukaryotes > Animals > Mammals > Carnivora)
Derived from the reference map by orthology, which does not show that the pathway is active here.

Reaction sequence 1
1) L-Lysine => N6-(L-1,3-Dicarboxypropyl)-L-lysine. N6-(L-1,3-Dicarboxypropyl)-L-lysine + NADP+ + H2O <=> L-Lysine + 2-Oxoglutarate + NADPH + H+ (R00716, EC 1.5.1.8). Catalysed by alpha-aminoadipic semialdehyde synthase: AASS (122210484).
2) N6-(L-1,3-Dicarboxypropyl)-L-lysine <=> L-2-Aminoadipate 6-semialdehyde. N6-(L-1,3-Dicarboxypropyl)-L-lysine + NAD+ + H2O <=> L-Glutamate + L-2-Aminoadipate 6-semialdehyde + NADH + H+ (R02313, EC 1.5.1.9). Catalysed by alpha-aminoadipic semialdehyde synthase: AASS.
3) L-2-Aminoadipate 6-semialdehyde => L-2-Aminoadipate. L-2-Aminoadipate 6-semialdehyde + NAD+ + H2O <=> L-2-Aminoadipate + NADH + H+ (R03102, EC 1.2.1.31). Catalysed by aldehyde dehydrogenase family 7 member A1: ALDH7A1 (122217206). Alternatively: L-2-Aminoadipate 6-semialdehyde + NADP+ + H2O <=> L-2-Aminoadipate + NADPH + H+ (R03103, EC 1.2.1.31). Catalysed by aldehyde dehydrogenase family 7 member A1: ALDH7A1.
4) L-2-Aminoadipate <=> 2-Oxoadipate. L-2-Aminoadipate + 2-Oxoglutarate <=> 2-Oxoadipate + L-Glutamate (R01939, EC 2.6.1.39). Catalysed by kynurenine/2-aminoadipate aminotransferase: AADAT (122217708).
5) 2-Oxoadipate + Enzyme N6-(lipoyl)lysine => [Dihydrolipoyllysine-residue succinyltransferase] S-glutaryldihydrolipoyllysine. 2-Oxoadipate + Enzyme N6-(lipoyl)lysine <=> [Dihydrolipoyllysine-residue succinyltransferase] S-glutaryldihydrolipoyllysine + CO2 (R01940, EC 1.2.4.-). Catalysed by 2-oxoadipate dehydrogenase E1 component: DHTKD1 (122223860). Alternatively: 2-Oxoadipate + Thiamin diphosphate <=> 4-Carboxy-1-hydroxybutyryl-ThPP + CO2 (R13166, EC 1.2.4.-). Catalysed by 2-oxoadipate dehydrogenase E1 component: DHTKD1. Then: 4-Carboxy-1-hydroxybutyryl-ThPP + Enzyme N6-(lipoyl)lysine <=> [Dihydrolipoyllysine-residue succinyltransferase] S-glutaryldihydrolipoyllysine + Thiamin diphosphate (R13167, EC 1.2.4.-). Catalysed by 2-oxoadipate dehydrogenase E1 component: DHTKD1.
6) [Dihydrolipoyllysine-residue succinyltransferase] S-glutaryldihydrolipoyllysine => Glutaryl-CoA. Glutaryl-CoA + Enzyme N6-(dihydrolipoyl)lysine <=> CoA + [Dihydrolipoyllysine-residue succinyltransferase] S-glutaryldihydrolipoyllysine (R02571, EC 2.3.1.61). Catalysed by 2-oxoglutarate dehydrogenase E2 component (dihydrolipoamide succinyltransferase): DLST (122222940).
  Alternative to steps 5-6: 2-Oxoadipate => Glutaryl-CoA. 2-Oxoadipate + CoA + NAD+ <=> Glutaryl-CoA + CO2 + NADH + H+ (R01933, EC 1.2.1.-). Catalysed by dihydrolipoyl dehydrogenase: DLD (122206182); 2-oxoglutarate dehydrogenase E2 component (dihydrolipoamide succinyltransferase): DLST; 2-oxoadipate dehydrogenase E1 component: DHTKD1.
7) New starting compound: Enzyme N6-(dihydrolipoyl)lysine => Enzyme N6-(lipoyl)lysine. Enzyme N6-(dihydrolipoyl)lysine + NAD+ <=> Enzyme N6-(lipoyl)lysine + NADH + H+ (R07618, EC 1.8.1.4). Catalysed by dihydrolipoyl dehydrogenase: DLD.
8) From the product of step 6: Glutaryl-CoA => Crotonoyl-CoA. Glutaryl-CoA + Electron-transferring flavoprotein <=> Crotonoyl-CoA + Reduced electron-transferring flavoprotein + CO2 (R02488, EC 1.3.8.6). Catalysed by glutaryl-CoA dehydrogenase: GCDH (122214019).
9) Crotonoyl-CoA => (S)-3-Hydroxybutanoyl-CoA. (S)-3-Hydroxybutanoyl-CoA <=> Crotonoyl-CoA + H2O (R03026, EC 4.2.1.17). Catalysed by enoyl-CoA hydratase: ECHS1 (122202570); enoyl-CoA hydratase / 3-hydroxyacyl-CoA dehydrogenase / 3,2-trans-enoyl-CoA isomerase: EHHADH (122198473); enoyl-CoA hydratase / long-chain 3-hydroxyacyl-CoA dehydrogenase: HADHA (122216536).
10) (S)-3-Hydroxybutanoyl-CoA <=> Acetoacetyl-CoA. (S)-3-Hydroxybutanoyl-CoA + NAD+ <=> Acetoacetyl-CoA + NADH + H+ (R01975, EC 1.1.1.35). Catalysed by 3-hydroxyacyl-CoA dehydrogenase: HADH (122217972); enoyl-CoA hydratase / 3-hydroxyacyl-CoA dehydrogenase / 3,2-trans-enoyl-CoA isomerase: EHHADH.

Further reactions
  Acetoacetyl-CoA => Acetyl-CoA. 2 Acetyl-CoA <=> CoA + Acetoacetyl-CoA (R00238, EC 2.3.1.9). Catalysed by acetyl-CoA C-acetyltransferase: ACAT1 (122200057), ACAT2 (122220561).
  L-Pipecolate => (S)-2,3,4,5-Tetrahydropyridine-2-carboxylate. L-Pipecolate + Oxygen <=> (S)-2,3,4,5-Tetrahydropyridine-2-carboxylate + Hydrogen peroxide (R02204, EC 1.5.3.7). Catalysed by sarcosine oxidase / L-pipecolate oxidase: PIPOX (122206846).
  Protein lysine => Procollagen 5-hydroxy-L-lysine. Protein lysine + 2-Oxoglutarate + Oxygen <=> Procollagen 5-hydroxy-L-lysine + Succinate + CO2 (R03376, EC 1.14.11.4). Catalysed by procollagen-lysine,2-oxoglutarate 5-dioxygenase 1: PLOD1 (122226860); procollagen-lysine,2-oxoglutarate 5-dioxygenase 2: PLOD2 (122230194); lysyl hydroxylase/galactosyltransferase/glucosyltransferase: PLOD3 (122209753).
  Procollagen 5-hydroxy-L-lysine => 5-(D-Galactosyloxy)-L-lysine-procollagen. UDP-alpha-D-galactose + Procollagen 5-hydroxy-L-lysine <=> UDP + 5-(D-Galactosyloxy)-L-lysine-procollagen (R03380, EC 2.4.1.50). Catalysed by collagen beta-1,O-galactosyltransferase: COLGALT2 (122212164), COLGALT1 (122214152); lysyl hydroxylase/galactosyltransferase/glucosyltransferase: PLOD3.
  L-Hydroxylysine => 5-Phosphooxy-L-lysine. GTP + L-Hydroxylysine <=> GDP + 5-Phosphooxy-L-lysine (R03378, EC 2.7.1.81). Catalysed by hydroxylysine kinase: HYKK (122221487).
  5-Phosphooxy-L-lysine => L-2-Aminoadipate 6-semialdehyde. 5-Phosphooxy-L-lysine + H2O <=> L-2-Aminoadipate 6-semialdehyde + Ammonia + Orthophosphate (R10270, EC 4.2.3.134). Catalysed by 5-phosphonooxy-L-lysine phospho-lyase: PHYKPL (122216346).
  Protein lysine => Protein N6-methyl-L-lysine. Protein lysine + S-Adenosyl-L-methionine <=> Protein N6-methyl-L-lysine + S-Adenosyl-L-homocysteine (R03875, EC 2.1.1.354, 2.1.1.355, 2.1.1.356, 2.1.1.357, 2.1.1.359, 2.1.1.360, 2.1.1.361, 2.1.1.364, 2.1.1.367, 2.1.1.370, 2.1.1.371, 2.1.1.60). Catalysed by [histone H3]-lysine9 N-methyltransferase (ecotropic virus integration site 1 protein): MECOM (122229202); [histone H3]-lysine4 N-trimethyltransferase ASH1L: ASH1L (122212295); [histone H3]-lysine4 N-trimethyltransferase MLL1: KMT2A (122201062); [histone H3]-lysine4 N-trimethyltransferase MLL2: KMT2D (122224500); [histone H3]-lysine4 N-trimethyltransferase MLL3: KMT2C (122213029); [histone H3]-lysine4 N-trimethyltransferase MLL5: KMT2E (122206438); [histone H3]-lysine9 N-trimethyltransferase SUV39H: SUV39H2 (122223891); [histone H3]-lysine9 N-trimethyltransferase EHMT: EHMT1 (122205075), EHMT2 (122219712); [histone H3]-lysine4 N-trimethyltransferase SETD1: SETD1B (122203312), SETD1A (122209735); [histone H3]-lysine36 N-trimethyltransferase: SETD2 (122214275); [histone H3]-lysine36 N-dimethyltransferase NSD2: NSD2 (122218688); [histone H3]-lysine4 N-dimethyltransferase / [histone H3]-lysine27 N-dimethyltransferase: NSD3 (122217610); [histone H3]-lysine4/36 N-trimethyltransferase SMYD: SMYD3 (122211462), SMYD2 (122211623), SMYD1 (122216301); [histone H3]-lysine79 N-trimethyltransferase: DOT1L (122213711); [histone H4]-lysine20 N-methyltransferase SETD8: KMT5A (122203464); [histone H3]-lysine27 N-trimethyltransferase EZH2: EZH2 (122212955); [histone H3]-lysine4 N-methyltransferase: SETD7 (122217846); [histone H3]-lysine9 N-trimethyltransferase PRDM2: PRDM2 (122227157); [histone H3]-lysine36 N-dimethyltransferase SETMAR: 122214594; [histone H3]-lysine4 N-trimethyltransferase MLL4: KMT2B (122208268); [histone H3]-lysine36 N-dimethyltransferase NSD1: NSD1 (122224170); [histone H3]-lysine27 N-trimethyltransferase EZH1: EZH1 (122205832); [histone H3]-lysine9 N-trimethyltransferase SETDB2: SETDB2 (122204771); calmodulin-lysine N-methyltransferase: CAMKMT (122215999); [histone H4]-lysine20 N-methyltransferase PRDM6: PRDM6 (122217013); [histone H3]-lysine4 N-trimethyltransferase PRDM7/9: PRDM7 (122208759); [histone H3]-lysine9 N-methyltransferase: PRDM16 (122227288).
  Protein N6-methyl-L-lysine => Protein N6,N6-dimethyl-L-lysine. S-Adenosyl-L-methionine + Protein N6-methyl-L-lysine <=> S-Adenosyl-L-homocysteine + Protein N6,N6-dimethyl-L-lysine (R04866, EC 2.1.1.354, 2.1.1.355, 2.1.1.356, 2.1.1.357, 2.1.1.359, 2.1.1.360, 2.1.1.362, 2.1.1.370, 2.1.1.371, 2.1.1.60). Catalysed by [histone H3]-lysine4 N-trimethyltransferase ASH1L: ASH1L; [histone H3]-lysine4 N-trimethyltransferase MLL1: KMT2A; [histone H3]-lysine4 N-trimethyltransferase MLL2: KMT2D; [histone H3]-lysine4 N-trimethyltransferase MLL3: KMT2C; [histone H3]-lysine4 N-trimethyltransferase MLL5: KMT2E; [histone H3]-lysine9 N-trimethyltransferase SUV39H: SUV39H2; [histone H3]-lysine9 N-trimethyltransferase EHMT: EHMT1, EHMT2; [histone H3]-lysine4 N-trimethyltransferase SETD1: SETD1B, SETD1A; [histone H3]-lysine36 N-trimethyltransferase: SETD2; [histone H3]-lysine36 N-dimethyltransferase NSD2: NSD2; [histone H3]-lysine4 N-dimethyltransferase / [histone H3]-lysine27 N-dimethyltransferase: NSD3; [histone H3]-lysine4/36 N-trimethyltransferase SMYD: SMYD3, SMYD2, SMYD1; [histone H3]-lysine79 N-trimethyltransferase: DOT1L; [histone H4]-N-methyl-L-lysine20 N-methyltransferase: KMT5B (122199604), KMT5C (122208620); [histone H3]-lysine27 N-trimethyltransferase EZH2: EZH2; [histone H3]-lysine9 N-trimethyltransferase PRDM2: PRDM2; [histone H3]-lysine36 N-dimethyltransferase SETMAR: 122214594; [histone H3]-lysine4 N-trimethyltransferase MLL4: KMT2B; [histone H3]-lysine36 N-dimethyltransferase NSD1: NSD1; [histone H3]-lysine27 N-trimethyltransferase EZH1: EZH1; [histone H3]-lysine9 N-trimethyltransferase SETDB2: SETDB2; calmodulin-lysine N-methyltransferase: CAMKMT; [histone H3]-lysine4 N-trimethyltransferase PRDM7/9: PRDM7.
  Protein N6,N6-dimethyl-L-lysine => Protein N6,N6,N6-trimethyl-L-lysine. S-Adenosyl-L-methionine + Protein N6,N6-dimethyl-L-lysine <=> S-Adenosyl-L-homocysteine + Protein N6,N6,N6-trimethyl-L-lysine (R04867, EC 2.1.1.354, 2.1.1.355, 2.1.1.356, 2.1.1.359, 2.1.1.360, 2.1.1.366, 2.1.1.60). Catalysed by [histone H3]-lysine4 N-trimethyltransferase ASH1L: ASH1L; [histone H3]-lysine4 N-trimethyltransferase MLL1: KMT2A; [histone H3]-lysine4 N-trimethyltransferase MLL2: KMT2D; [histone H3]-lysine4 N-trimethyltransferase MLL3: KMT2C; [histone H3]-lysine4 N-trimethyltransferase MLL5: KMT2E; [histone H3]-lysine9 N-trimethyltransferase SUV39H: SUV39H2; [histone H3]-lysine9 N-trimethyltransferase EHMT: EHMT1, EHMT2; [histone H3]-N6,N6-dimethyl-lysine9 N-methyltransferase: SETDB1 (122228685); [histone H3]-lysine4 N-trimethyltransferase SETD1: SETD1B, SETD1A; [histone H3]-lysine36 N-trimethyltransferase: SETD2; [histone H3]-lysine36 N-dimethyltransferase NSD2: NSD2; [histone H3]-lysine4 N-dimethyltransferase / [histone H3]-lysine27 N-dimethyltransferase: NSD3; [histone H3]-lysine4/36 N-trimethyltransferase SMYD: SMYD3, SMYD2, SMYD1; [histone H3]-lysine79 N-trimethyltransferase: DOT1L; [histone H3]-lysine27 N-trimethyltransferase EZH2: EZH2; [histone H3]-lysine9 N-trimethyltransferase PRDM2: PRDM2; [histone H3]-lysine4 N-trimethyltransferase MLL4: KMT2B; [histone H3]-lysine36 N-dimethyltransferase NSD1: NSD1; [histone H3]-lysine27 N-trimethyltransferase EZH1: EZH1; [histone H3]-lysine9 N-trimethyltransferase SETDB2: SETDB2; calmodulin-lysine N-methyltransferase: CAMKMT; [histone H3]-lysine4 N-trimethyltransferase PRDM7/9: PRDM7.
  4-Trimethylammoniobutanal => 4-Trimethylammoniobutanoate. 4-Trimethylammoniobutanal + NAD+ + H2O <=> 4-Trimethylammoniobutanoate + NADH + H+ (R03283, EC 1.2.1.3, 1.2.1.47). Catalysed by aldehyde dehydrogenase (NAD+): ALDH2 (122204269), ALDH1B1 (122205191), ALDH3A2 (122206227), ALDH16A1 (122207912); aldehyde dehydrogenase family 9 member A1: ALDH9A1 (122211470); aldehyde dehydrogenase family 7 member A1: ALDH7A1.
  4-Trimethylammoniobutanoate => Carnitine. 4-Trimethylammoniobutanoate + 2-Oxoglutarate + Oxygen <=> Carnitine + Succinate + CO2 (R02397, EC 1.14.11.1). Catalysed by gamma-butyrobetaine dioxygenase: BBOX1 (122200007).

This pathway is Lysine degradation - Panthera leo (lion).
KEGG pathway plez00310
Class: Metabolism > Amino acid metabolism

Modules complete in this genome
  Lysine degradation, lysine => saccharopine => acetoacetyl-CoA (M00032)
